EMBL GEMs Corynebacterium pollutisoli VDS: Murein Biosynthesis
Organism: Corynebacterium pollutisoli VDS
7 reactions and 6 genes.
The model file names no subsystems; reactions are grouped by the subsystem or pathway that their identifiers have in BiGG, VMH, KEGG or MetaCyc, so a group may be only a fragment of its pathway.

reaction | equation | compartment | EC | gene rule | PMID
Murein polymerizing transglycosylase | 2 Undecaprenyl-diphospho-N-acetylmuramoyl-(N-acetylglucosamine)-L-ala-D-glu-meso-2,6-diaminopimeloyl-D-ala-D-ala [cytosol] => 2 H+ [cytosol] + 2 Undecaprenyl diphosphate [cytosol] + Two linked disacharide pentapeptide murein units (uncrosslinked, middle of chain) [periplasm] | several | - | WP_085548897.1 or WP_085549122.1 or (WP_085549070.1 and WP_085549122.1) | -
Murein crosslinking transpeptidase 1A:(A2pm->D-ala) (periplasm) | Two linked disacharide pentapeptide murein units (uncrosslinked, middle of chain) => D-Alanine + Two disacharide linked murein units, pentapeptide crosslinked tetrapeptide (A2pm->D-ala) (middle of chain) | periplasm | - | WP_085548679.1 or WP_085549035.1 or WP_085549122.1 | -
Murein D,D-carboxypeptidase (murein5p5p) (periplasm) | H2O + Two linked disacharide pentapeptide murein units (uncrosslinked, middle of chain) => D-Alanine + Two linked disacharide pentapeptide and tetrapeptide murein units (uncrosslinked, middle of chain) | periplasm | 3.4.16.4 | WP_085549341.1 | -
Murein D,D-carboxypeptidase (murein5p4p) (periplasm) | H2O + Two linked disacharide pentapeptide and tetrapeptide murein units (uncrosslinked, middle of chain) => D-Alanine + Two linked disacharide tetrapeptide murein units (uncrosslinked, middle of chain) | periplasm | 3.4.16.4 | WP_085549341.1 | -
Murein polymerizing transglycosylase 2 (three linked units) | Undecaprenyl-diphospho-N-acetylmuramoyl-(N-acetylglucosamine)-L-ala-D-glu-meso-2,6-diaminopimeloyl-D-ala-D-ala [cytosol] + Two linked disacharide pentapeptide murein units (uncrosslinked, middle of chain) [periplasm] => H+ [cytosol] + Undecaprenyl diphosphate [cytosol] + Three linked disacharide pentapeptide murein units (uncrosslinked, middle of chain) [periplasm] | several | - | WP_085549122.1 or (WP_085549070.1 and WP_085549122.1) | -
Murein crosslinking transpeptidase 1A:(A2pm->D-ala) (periplasm) | Three linked disacharide pentapeptide murein units (uncrosslinked, middle of chain) => 2 D-Alanine + Three disacharide linked murein units (pentapeptide crosslinked tetrapeptide (A2pm->D-ala) tetrapeptide corsslinked tetrapeptide (A2pm->D-ala)) (middle of chain) | periplasm | - | WP_085548679.1 or WP_085549035.1 or WP_085549122.1 | -
Murein D,D-carboxypeptidase (murein5px4px4p) (periplasm) | H2O + Three disacharide linked murein units (pentapeptide crosslinked tetrapeptide (A2pm->D-ala) tetrapeptide corsslinked tetrapeptide (A2pm->D-ala)) (middle of chain) => D-Alanine + Three disacharide linked murein units (tetrapeptide crosslinked tetrapeptide (A2pm->D-ala) & tetrapeptide corsslinked tetrapeptide (A2pm->D-ala)) (middle of chain) | periplasm | 3.4.16.4 | WP_085549341.1 | -